A KEGG organism pathway
Organism: Ehrlichia sennetsu (Prokaryotes > Bacteria > Alphaproteobacteria > Ehrlichia)
Genes are placed on KEGG's reference pathway by orthology. The organism may not use every step.

Reaction sequence 1
Step 1: 5-Phospho-alpha-D-ribose 1-diphosphate + L-Glutamine => 5-Phosphoribosylamine. 5-Phosphoribosylamine + Diphosphate + L-Glutamate <=> L-Glutamine + 5-Phospho-alpha-D-ribose 1-diphosphate + H2O (R01072, EC 2.4.2.14). Catalysed by amidophosphoribosyltransferase: purF (NSE_0194).
Step 2: 5-Phosphoribosylamine => 5'-Phosphoribosylglycinamide. ATP + 5-Phosphoribosylamine + Glycine <=> ADP + Orthophosphate + 5'-Phosphoribosylglycinamide (R04144, EC 6.3.4.13). Catalysed by phosphoribosylamine---glycine ligase: purD (NSE_0924).
Step 3: 5'-Phosphoribosylglycinamide => 5'-Phosphoribosyl-N-formylglycinamide. 10-Formyltetrahydrofolate + 5'-Phosphoribosylglycinamide <=> Tetrahydrofolate + 5'-Phosphoribosyl-N-formylglycinamide (R04325, EC 2.1.2.2). Catalysed by phosphoribosylglycinamide formyltransferase 1: purN (NSE_0474).
Step 4: 5'-Phosphoribosyl-N-formylglycinamide => 2-(Formamido)-N1-(5'-phosphoribosyl)acetamidine. ATP + 5'-Phosphoribosyl-N-formylglycinamide + L-Glutamine + H2O <=> ADP + Orthophosphate + 2-(Formamido)-N1-(5'-phosphoribosyl)acetamidine + L-Glutamate (R04463, EC 6.3.5.3). Catalysed by phosphoribosylformylglycinamidine synthase subunit PurQ / glutaminase: NSE_0448; phosphoribosylformylglycinamidine synthase subunit PurSL: NSE_0812.
Step 5: 2-(Formamido)-N1-(5'-phosphoribosyl)acetamidine => Aminoimidazole ribotide. ATP + 2-(Formamido)-N1-(5'-phosphoribosyl)acetamidine <=> ADP + Orthophosphate + Aminoimidazole ribotide (R04208, EC 6.3.3.1). Catalysed by phosphoribosylformylglycinamidine cyclo-ligase: purM (NSE_0031).
Step 6: Aminoimidazole ribotide => 5-Carboxyamino-1-(5-phospho-D-ribosyl)imidazole. ATP + Aminoimidazole ribotide + HCO3- <=> ADP + Orthophosphate + 5-Carboxyamino-1-(5-phospho-D-ribosyl)imidazole (R07404, EC 6.3.4.18). Catalysed by 5-(carboxyamino)imidazole ribonucleotide synthase: purK (NSE_0965).
Step 7: 5-Carboxyamino-1-(5-phospho-D-ribosyl)imidazole <=> 1-(5-Phospho-D-ribosyl)-5-amino-4-imidazolecarboxylate (R07405, EC 5.4.99.18). Catalysed by 5-(carboxyamino)imidazole ribonucleotide mutase: purE (NSE_0235).
Step 8: 1-(5-Phospho-D-ribosyl)-5-amino-4-imidazolecarboxylate <=> 1-(5'-Phosphoribosyl)-5-amino-4-(N-succinocarboxamide)-imidazole. ATP + 1-(5-Phospho-D-ribosyl)-5-amino-4-imidazolecarboxylate + L-Aspartate <=> ADP + Orthophosphate + 1-(5'-Phosphoribosyl)-5-amino-4-(N-succinocarboxamide)-imidazole (R04591, EC 6.3.2.6). Catalysed by phosphoribosylaminoimidazole-succinocarboxamide synthase: purC (NSE_0852).
Step 9: 1-(5'-Phosphoribosyl)-5-amino-4-(N-succinocarboxamide)-imidazole <=> 1-(5'-Phosphoribosyl)-5-amino-4-imidazolecarboxamide. 1-(5'-Phosphoribosyl)-5-amino-4-(N-succinocarboxamide)-imidazole <=> Fumarate + 1-(5'-Phosphoribosyl)-5-amino-4-imidazolecarboxamide (R04559, EC 4.3.2.2). Catalysed by adenylosuccinate lyase: purB (NSE_0059).
Step 10: 1-(5'-Phosphoribosyl)-5-amino-4-imidazolecarboxamide => 1-(5'-Phosphoribosyl)-5-formamido-4-imidazolecarboxamide. 10-Formyltetrahydrofolate + 1-(5'-Phosphoribosyl)-5-amino-4-imidazolecarboxamide <=> Tetrahydrofolate + 1-(5'-Phosphoribosyl)-5-formamido-4-imidazolecarboxamide (R04560, EC 2.1.2.3). Catalysed by phosphoribosylaminoimidazolecarboxamide formyltransferase / IMP cyclohydrolase: purH (NSE_0185).
Step 11: 1-(5'-Phosphoribosyl)-5-formamido-4-imidazolecarboxamide <=> IMP. IMP + H2O <=> 1-(5'-Phosphoribosyl)-5-formamido-4-imidazolecarboxamide (R01127, EC 3.5.4.10). Catalysed by phosphoribosylaminoimidazolecarboxamide formyltransferase / IMP cyclohydrolase: purH.

Reaction sequence 2
Step 1: IMP => Xanthosine 5'-phosphate. IMP + NAD+ + H2O <=> Xanthosine 5'-phosphate + NADH + H+ (R01130, EC 1.1.1.205). Catalysed by IMP dehydrogenase: guaB (NSE_0525).
Step 2: Xanthosine 5'-phosphate => GMP. ATP + Xanthosine 5'-phosphate + Ammonia <=> AMP + Diphosphate + GMP (R01230, EC 6.3.5.2). Catalysed by GMP synthase (glutamine-hydrolysing): guaA (NSE_0887). Alternatively: ATP + Xanthosine 5'-phosphate + L-Glutamine + H2O <=> AMP + Diphosphate + GMP + L-Glutamate (R01231, EC 6.3.5.2). Catalysed by GMP synthase (glutamine-hydrolysing): guaA.
Step 3: GMP <=> GDP. ATP + GMP <=> ADP + GDP (R00332, EC 2.7.4.8). Catalysed by guanylate kinase: gmk (NSE_0726).
Step 4: GDP <=> GTP. ATP + GDP <=> ADP + GTP (R00330, EC 2.7.4.6). Catalysed by nucleoside-diphosphate kinase: ndk (NSE_0560).

Reaction sequence 3
Step 1: IMP => N6-(1,2-Dicarboxyethyl)-AMP. GTP + IMP + L-Aspartate <=> GDP + Orthophosphate + N6-(1,2-Dicarboxyethyl)-AMP (R01135, EC 6.3.4.4). Catalysed by adenylosuccinate synthase: purA (NSE_0225).
Step 2: N6-(1,2-Dicarboxyethyl)-AMP => AMP. N6-(1,2-Dicarboxyethyl)-AMP <=> Fumarate + AMP (R01083, EC 4.3.2.2). Catalysed by adenylosuccinate lyase: purB.
Step 3: AMP <=> ADP. ATP + AMP <=> 2 ADP (R00127, EC 2.7.4.3). Catalysed by adenylate kinase: adk (NSE_0286).
Step 4: ADP <=> ATP. ATP + NDP <=> ADP + Nucleoside triphosphate (R00331, EC 2.7.4.6). Catalysed by nucleoside-diphosphate kinase: ndk.

Reaction sequence 4
Step 1: ADP => dADP. dADP + Thioredoxin disulfide + H2O <=> Thioredoxin + ADP (R02017, EC 1.17.4.1). Catalysed by ribonucleoside-diphosphate reductase alpha chain: nrdA (NSE_0411); ribonucleoside-diphosphate reductase beta chain: nrdB (NSE_0520).
Step 2: dADP <=> dATP. ATP + dADP <=> ADP + dATP (R01137, EC 2.7.4.6). Catalysed by nucleoside-diphosphate kinase: ndk.
Step 3: New starting compound: GDP => dGDP. dGDP + Thioredoxin disulfide + H2O <=> GDP + Thioredoxin (R02019, EC 1.17.4.1). Catalysed by ribonucleoside-diphosphate reductase alpha chain: nrdA; ribonucleoside-diphosphate reductase beta chain: nrdB.
Step 4: dGDP <=> dGTP. ATP + dGDP <=> ADP + dGTP (R01857, EC 2.7.4.6). Catalysed by nucleoside-diphosphate kinase: ndk.
Step 5: New starting compound: CDP => dCDP. dCDP + Thioredoxin disulfide + H2O <=> Thioredoxin + CDP (R02024, EC 1.17.4.1). Catalysed by ribonucleoside-diphosphate reductase alpha chain: nrdA; ribonucleoside-diphosphate reductase beta chain: nrdB.
Step 6: dCDP => dCTP. ATP + dCDP <=> ADP + dCTP (R02326, EC 2.7.4.6). Catalysed by nucleoside-diphosphate kinase: ndk.
Step 7: New starting compound: UDP => dUDP. dUDP + Thioredoxin disulfide + H2O <=> Thioredoxin + UDP (R02018, EC 1.17.4.1). Catalysed by ribonucleoside-diphosphate reductase alpha chain: nrdA; ribonucleoside-diphosphate reductase beta chain: nrdB.
Step 8: dUDP => dUTP. ATP + dUDP <=> ADP + dUTP (R02331, EC 2.7.4.6). Catalysed by nucleoside-diphosphate kinase: ndk.

Further reactions
- IMP => Inosine. IMP + H2O <=> Inosine + Orthophosphate (R01126, EC 3.1.3.5). Catalysed by 5'/3'-nucleotidase: surE (NSE_0374).
- AMP => Adenosine. AMP + H2O <=> Adenosine + Orthophosphate (R00183, EC 3.1.3.5). Catalysed by 5'/3'-nucleotidase: surE.
- GMP => Guanosine. GMP + H2O <=> Guanosine + Orthophosphate (R01227, EC 3.1.3.5). Catalysed by 5'/3'-nucleotidase: surE.
- D-Ribose 5-phosphate => 5-Phospho-alpha-D-ribose 1-diphosphate. ATP + D-Ribose 5-phosphate <=> AMP + 5-Phospho-alpha-D-ribose 1-diphosphate (R01049, EC 2.7.6.1). Catalysed by ribose-phosphate pyrophosphokinase: prs (NSE_0816).
- dAMP <=> dADP. ATP + dAMP <=> ADP + dADP (R01547, EC 2.7.4.3). Catalysed by adenylate kinase: adk.
- dAMP <=> Deoxyadenosine. dAMP + H2O <=> Deoxyadenosine + Orthophosphate (R02088, EC 3.1.3.5). Catalysed by 5'/3'-nucleotidase: surE.
- Xanthosine 5'-phosphate => Xanthosine. Xanthosine 5'-phosphate + H2O <=> Xanthosine + Orthophosphate (R02719, EC 3.1.3.5). Catalysed by 5'/3'-nucleotidase: surE.
- dGMP <=> Deoxyguanosine. dGMP + H2O <=> Deoxyguanosine + Orthophosphate (R01968, EC 3.1.3.5). Catalysed by 5'/3'-nucleotidase: surE.
- dGMP <=> dGDP. ATP + dGMP <=> ADP + dGDP (R02090, EC 2.7.4.8). Catalysed by guanylate kinase: gmk.
- N6-Succino-2-amino-2'-deoxyadenylate => dZMP. N6-Succino-2-amino-2'-deoxyadenylate <=> dZMP + Fumarate (R12851, EC 4.3.2.2). Catalysed by adenylosuccinate lyase: purB.
- dZMP => dZDP. dZMP + ATP <=> dZDP + ADP (R12852, EC 2.7.4.8). Catalysed by guanylate kinase: gmk.
- dZDP => dZTP. dZDP + ATP <=> dZTP + ADP (R12853, EC 2.7.4.6). Catalysed by nucleoside-diphosphate kinase: ndk.
- dGTP => Deoxyguanosine. dGTP + H2O <=> Deoxyguanosine + Triphosphate (R01856, EC 3.1.5.1). Catalysed by dGTPase: NSE_0460.
- IDP <=> ITP. ATP + IDP <=> ADP + ITP (R00722, EC 2.7.4.6). Catalysed by nucleoside-diphosphate kinase: ndk.
- dIDP <=> dITP. ATP + dIDP <=> ADP + dITP (R03530, EC 2.7.4.6). Catalysed by nucleoside-diphosphate kinase: ndk.
- 3'-AMP => Adenosine. 3'-AMP + H2O <=> Adenosine + Orthophosphate (R01562, EC 3.1.3.6). Catalysed by 5'/3'-nucleotidase: surE.
- Guanosine 3'-phosphate => Guanosine. Guanosine 3'-phosphate + H2O <=> Guanosine + Orthophosphate (R02148, EC 3.1.3.6). Catalysed by 5'/3'-nucleotidase: surE.

This pathway is Purine metabolism - Ehrlichia sennetsu.
KEGG pathway nse00230
Class: Metabolism > Nucleotide metabolism

Modules complete in this genome
- De novo purine biosynthesis, PRPP + glutamine => IMP (M00048)
- Adenine ribonucleotide biosynthesis, IMP => ADP,ATP (M00049)
- Guanine ribonucleotide biosynthesis, IMP => GDP,GTP (M00050)
- Deoxyribonucleotide biosynthesis, ADP/GDP/CDP/UDP => dATP/dGTP/dCTP/dUTP (M00053)
- PRPP biosynthesis, ribose-5P => PRPP (M00005)
